One subsystem of KBase model GCF_001477625.1, a genome-scale metabolic model of Paucibacter sp. KCTC 42545: 9 reactions and 7 genes.
The model file names no subsystems; reactions are grouped by the subsystem or pathway that their identifiers have in BiGG, VMH, KEGG or MetaCyc, so a group may be only a fragment of its pathway.

1. L-2-Aminoadipate:2-oxoglutarate aminotransferase, EC 2.6.1.39
   2-Oxoglutarate + L-2-Aminoadipate ⇌ L-Glutamate + 2-Oxoadipate  (cytosol)
   Genes: AT984_RS21120
   KEGG R01939

2. rxn03012, EC 3.5.99.-
   L-2-Amino-6-oxopimelate → H2O + H+ + tetrahydrodipicolinate  (cytosol)
   KEGG R04336

3. Succinyl-CoA:2,3,4,5-tetrahydropyridine-2,6-dicarboxylate N-succinyltransferase, EC 2.3.1.117
   CoA + N-Succinyl-L-2-amino-6-oxopimelate → H2O + Succinyl-CoA + tetrahydrodipicolinate  (cytosol)
   Genes: AT984_RS08945
   KEGG R04365

4. N-Succinyl-LL-2,6-diaminoheptanedioate amidohydrolase, EC 3.5.1.18
   H2O + N-Succinyl-L-2,6-diaminopimelate ⇌ Succinate + LL-2,6-Diaminopimelate  (cytosol)
   Genes: AT984_RS08955
   KEGG R02734

5. LL-2,6-Diaminoheptanedioate 2-epimerase, EC 5.1.1.7
   LL-2,6-Diaminopimelate ⇌ meso-2,6-Diaminopimelate  (cytosol)
   Genes: AT984_RS00475
   KEGG R02735

6. UDP-N-acetylmuramoyl-L-alanyl-D-glutamate:(L)-meso-2,6-diaminoheptanedioate gamma-ligase (ADP-forming), EC 6.3.2.13
   ATP + meso-2,6-Diaminopimelate + UDP-N-acetylmuramoyl-L-alanyl-D-glutamate → ADP + Phosphate + H+ + UDP-N-acetylmuramoyl-L-alanyl-D-gamma-glutamyl-meso-2-6-diaminopimelate  (cytosol)
   Genes: AT984_RS14205
   KEGG R02788

7. UDP-N-acetylmuramoyl-L-alanyl-D-glutamyl-meso-2,6-diaminoheptanedioate:D-alanyl-D-alanine ligase(ADP-forming), EC 6.3.2.10, 6.3.2.15
   ATP + Ala-Ala + UDP-N-acetylmuramoyl-L-alanyl-D-gamma-glutamyl-meso-2-6-diaminopimelate → ADP + Phosphate + H+ + UDP-N-acetylmuramoyl-L-alanyl-D-glutamyl-6-carboxy-L-lysyl-D-alanyl- D-alanine  (cytosol)
   KEGG R04617

8. meso-2,6-diaminoheptanedioate carboxy-lyase (L-lysine-forming), EC 4.1.1.20
   H+ + meso-2,6-Diaminopimelate → CO2 + L-Lysine  (cytosol)
   Genes: AT984_RS03850 and AT984_RS08715
   KEGG R00451

9. 2,3,4,5-Tetrahydrodipicolinate:NADP+ oxidoreductase, EC 1.3.1.26
   NADPH + H+ + Dihydrodipicolinate → NADP + tetrahydrodipicolinate  (cytosol)
   KEGG R04199

Genes: AT984_RS00475, AT984_RS21120, AT984_RS14205, AT984_RS03850, AT984_RS08715, AT984_RS08945, AT984_RS08955

Subsystem: Lysine biosynthesis